Organism: Oceanobacillus oncorhynchi. Proteins placed by automatic annotation (unreviewed entries).

Sub-pathway: L-valine from pyruvate
Step 1 of 4: acetolactate synthase (EC 2.2.1.6). Genes: ilvH (BN997_00920, A0A0A1MDC6), ilvB (BN997_00919, A0A0A1MN56)
  2 pyruvate + H(+) = (2S)-2-acetolactate + CO2 [RHEA:25249]
Step 2 of 4: ketol-acid reductoisomerase (NADP(+)) (EC 1.1.1.86); ketol-acid reductoisomerase [NAD(P)(+)] (EC 1.1.1.383). Genes: ilvC (BN997_00921, A0A0A1MMQ1)
  (2R)-2,3-dihydroxy-3-methylbutanoate + NADP(+) = (2S)-2-acetolactate + NADPH + H(+) [RHEA:22068]
  (2R,3R)-2,3-dihydroxy-3-methylpentanoate + NADP(+) = (S)-2-ethyl-2-hydroxy-3-oxobutanoate + NADPH + H(+) [RHEA:13493]
Step 3 of 4: dihydroxy-acid dehydratase (EC 4.2.1.9). Genes: ilvD_1 (BN997_00917, A0A0A1MPV2), ilvD_2 (BN997_02124, A0A0A1MRF8)
  (2R,3R)-2,3-dihydroxy-3-methylpentanoate = (S)-3-methyl-2-oxopentanoate + H2O [RHEA:27694]
  (2R)-2,3-dihydroxy-3-methylbutanoate = 3-methyl-2-oxobutanoate + H2O [RHEA:24809]
Step 4 of 4: branched-chain-amino-acid transaminase (EC 2.6.1.42). Genes: ilvK (BN997_00912, A0A0A1MPU6)
  L-leucine + 2-oxoglutarate = 4-methyl-2-oxopentanoate + L-glutamate [RHEA:18321]
  L-valine + 2-oxoglutarate = 3-methyl-2-oxobutanoate + L-glutamate [RHEA:24813]
  L-isoleucine + 2-oxoglutarate = (S)-3-methyl-2-oxopentanoate + L-glutamate [RHEA:24801]

Pathway: L-valine biosynthesis (amino-acid biosynthesis) in Oceanobacillus oncorhynchi.
